UMP biosynthesis via salvage pathway in Phaeomoniella chlamydospora

Class: Pyrimidine metabolism. Proteins placed by automatic annotation (unreviewed entries).

Sub-pathway: UMP from uridine
Step 1 of 1: uridine/cytidine kinase (EC 2.7.1.48). Genes: UCRPC4_g06247 (A0A0G2GF16)
  uridine + ATP = UMP + ADP + H(+) [RHEA:16825]
  cytidine + ATP = CMP + ADP + H(+) [RHEA:24674]
